EPHB2: predicted functional interactions
Reactome functional interaction network. Organism: Homo sapiens.

EPHB2 has a predicted functional interaction (classifier score) with ABL2 (0.93), APP (0.91), GRIN1 (0.91), RYK (0.97).